Organism: Candidatus Wolbachia massiliensis. Proteins placed by automatic annotation (unreviewed entries).

Member: glycine hydroxymethyltransferase (EC 2.1.2.1); D-alanine 2-hydroxymethyltransferase (EC 2.1.2.7). Genes: glyA (ID128_01290, A0A7M3U282)
  (6R)-5,10-methylene-5,6,7,8-tetrahydrofolate + glycine + H2O = (6S)-5,6,7,8-tetrahydrofolate + L-serine [RHEA:15481]
  (6R)-5,10-methylene-5,6,7,8-tetrahydrofolate + D-alanine + H2O = 2-methylserine + (6S)-5,6,7,8-tetrahydrofolate [RHEA:10064]
Member: methenyltetrahydrofolate cyclohydrolase (EC 3.5.4.9); methylenetetrahydrofolate dehydrogenase (NADP(+)) (EC 1.5.1.5). Genes: folD (ID128_01195, A0A7M3U268)
  (6R)-5,10-methenyltetrahydrofolate + H2O = (6R)-10-formyltetrahydrofolate + H(+) [RHEA:23700]
  (6R)-5,10-methylene-5,6,7,8-tetrahydrofolate + NADP(+) = (6R)-5,10-methenyltetrahydrofolate + NADPH [RHEA:22812]

Pathway: tetrahydrofolate interconversion (one-carbon metabolism) in Candidatus Wolbachia massiliensis.
